Organism: Schrenkiella parvula
Source: MapMan bin assignment (PLAZA 5.0)

Methylesterase (61):
Sp1g01780, Sp1g04180, Sp1g10200, Sp1g20660, Sp1g40320, Sp1g40330, Sp2g05530, Sp2g05750, Sp2g06290, Sp2g12230, Sp2g17730, Sp2g19530, Sp2g20990, Sp2g21180, Sp2g24890, Sp2g27700, Sp3g04490, Sp3g04500, Sp3g05790, Sp3g09030, Sp3g09040, Sp3g12560, Sp3g12590, Sp3g12600, Sp3g15290,
Sp3g21810, Sp4g00770, Sp4g07280, Sp4g07300, Sp4g18990, Sp4g25180, Sp4g27260, Sp4g29030, Sp4g29250, Sp4g29490, Sp5g01210, Sp5g02520, Sp5g03980, Sp5g12850, Sp5g14490, Sp5g17880, Sp6g00250, Sp6g02190, Sp6g02200, Sp6g02210, Sp6g13650, Sp6g13660, Sp6g15510, Sp6g17510, Sp6g23670,
Sp6g24660, Sp6g33640, Sp6g35440, Sp6g35450, Sp6g35460, Sp6g37830, Sp6g37840, Sp7g14480, Sp7g30960, Sp7g30970, SpUn0031_0060

Methylesterase inhibitor (2):
Sp1g35000, Sp3g15430

MapMan bin: Cell wall organisation > pectin > homogalacturonan > modification and degradation
Identifier: 21.3.1.2
Parent bin: Cell wall organisation > pectin > homogalacturonan
Child terms with annotated genes: Cell wall organisation > pectin > homogalacturonan > modification and degradation > pectin methylesterase (61); Cell wall organisation > pectin > homogalacturonan > modification and degradation > pectin methylesterase inhibitor (2)
